Organism: Desulfoplanes formicivorans. Proteins placed by automatic annotation (unreviewed entries).

Other members. Genes: DPF_2113 (A0A194AH28)

Pathway: UDP-alpha-D-xylose biosynthesis (nucleotide-sugar biosynthesis) in Desulfoplanes formicivorans.
